Aminoacyl-tRNA synthetases in Mariluticola halotolerans LMO-2

Genome GCF_021611515.1 (Alphaproteobacteria); 21 of 26 orthologous groups present.

- AlaS, Alanyl-tRNA synthetase (COG0013; EC 6.1.1.7): L1P08_RS05295 (WP_303618958.1, 886 aa)
  tRNA(Ala) + L-alanine + ATP = L-alanyl-tRNA(Ala) + AMP + diphosphate
- ArgS, Arginyl-tRNA synthetase (COG0018; EC 6.1.1.19): L1P08_RS03565 (WP_303618632.1, 584 aa)
  tRNA(Arg) + L-arginine + ATP = L-arginyl-tRNA(Arg) + AMP + diphosphate
- AspS, Aspartyl-tRNA synthetase (COG0173; EC 6.1.1.12): L1P08_RS04230 (WP_303618756.1, 594 aa)
  tRNA(Asp) + L-aspartate + ATP = L-aspartyl-tRNA(Asp) + AMP + diphosphate
- CysS, Cysteinyl-tRNA synthetase (COG0215; EC 6.1.1.16): L1P08_RS02110 (WP_303618361.1, 480 aa)
  tRNA(Cys) + L-cysteine + ATP = L-cysteinyl-tRNA(Cys) + AMP + diphosphate
- GatA, Asp-tRNAAsn/Glu-tRNAGln amidotransferase A subunit or related amidase (COG0154; EC 6.3.5.7): L1P08_RS04305 (WP_303618771.1, 494 aa)
  L-glutamyl-tRNA(Gln) + L-glutamine + ATP + H2O = L-glutaminyl-tRNA(Gln) + L-glutamate + ADP + phosphate + H(+)
- GatB, Asp-tRNAAsn/Glu-tRNAGln amidotransferase B subunit (COG0064): L1P08_RS04280 (WP_303618766.1, 493 aa)
- GatC, Asp-tRNAAsn/Glu-tRNAGln amidotransferase C subunit (COG0721): L1P08_RS04315 (WP_303618773.1, 95 aa)
- GRS1, Glycyl-tRNA synthetase (COG0423; EC 6.1.1.14): L1P08_RS15550 (WP_303617902.1, 526 aa)
  tRNA(Gly) + glycine + ATP = glycyl-tRNA(Gly) + AMP + diphosphate
- HisS, Histidyl-tRNA synthetase (COG0124; EC 6.1.1.21): L1P08_RS07890 (WP_303619450.1, 513 aa)
  tRNA(His) + L-histidine + ATP = L-histidyl-tRNA(His) + AMP + diphosphate + H(+)
- IleS, Isoleucyl-tRNA synthetase (COG0060; EC 6.1.1.5): L1P08_RS07835 (WP_303619439.1, 995 aa)
  tRNA(Ile) + L-isoleucine + ATP = L-isoleucyl-tRNA(Ile) + AMP + diphosphate
- LeuS, Leucyl-tRNA synthetase (COG0495; EC 6.1.1.4): L1P08_RS11215 (WP_303617101.1, 874 aa)
  tRNA(Leu) + L-leucine + ATP = L-leucyl-tRNA(Leu) + AMP + diphosphate
- LysS, Lysyl-tRNA synthetase (class I) (COG1384; EC 6.1.1.6): L1P08_RS08375 (WP_303619523.1, 546 aa)
  tRNA(Lys) + L-lysine + ATP = L-lysyl-tRNA(Lys) + AMP + diphosphate
- MetG, Methionyl-tRNA synthetase (COG0143; EC 6.1.1.10): L1P08_RS03205 (WP_303618567.1, 519 aa)
  tRNA(Met) + L-methionine + ATP = L-methionyl-tRNA(Met) + AMP + diphosphate
- PheS, Phenylalanyl-tRNA synthetase alpha subunit (COG0016; EC 6.1.1.20): L1P08_RS09710 (WP_303616823.1, 375 aa)
  tRNA(Phe) + L-phenylalanine + ATP = L-phenylalanyl-tRNA(Phe) + AMP + diphosphate + H(+)
- PheT, Phenylalanyl-tRNA synthetase beta subunit (COG0072; EC 6.1.1.20): L1P08_RS09695 (WP_303616820.1, 806 aa)
  tRNA(Phe) + L-phenylalanine + ATP = L-phenylalanyl-tRNA(Phe) + AMP + diphosphate + H(+)
- ProS, Prolyl-tRNA synthetase (COG0442; EC 6.1.1.15): L1P08_RS02890 (WP_303618508.1, 449 aa)
  tRNA(Pro) + L-proline + ATP = L-prolyl-tRNA(Pro) + AMP + diphosphate
- SerS, Seryl-tRNA synthetase (COG0172; EC 6.1.1.11): L1P08_RS03525 (WP_303618626.1, 426 aa)
  (1) tRNA(Ser) + L-serine + ATP = L-seryl-tRNA(Ser) + AMP + diphosphate + H(+). (2) tRNA(Sec) + L-serine + ATP = L-seryl-tRNA(Sec) + AMP + diphosphate + H(+)
- TrpS, Tryptophanyl-tRNA synthetase (COG0180; EC 6.1.1.2): L1P08_RS10995 (WP_303617059.1, 343 aa)
  tRNA(Trp) + L-tryptophan + ATP = L-tryptophyl-tRNA(Trp) + AMP + diphosphate + H(+)
- TyrS, Tyrosyl-tRNA synthetase (COG0162; EC 6.1.1.1): L1P08_RS02640 (WP_303618464.1, 417 aa)
  tRNA(Tyr) + L-tyrosine + ATP = L-tyrosyl-tRNA(Tyr) + AMP + diphosphate + H(+)
- ThrS, Threonyl-tRNA synthetase (COG0441; EC 6.1.1.3): L1P08_RS04945 (WP_303618890.1, 652 aa)
  tRNA(Thr) + L-threonine + ATP = L-threonyl-tRNA(Thr) + AMP + diphosphate + H(+)
- ValS, Valyl-tRNA synthetase (COG0525; EC 6.1.1.9): L1P08_RS03590 (WP_303618637.1, 905 aa)
  tRNA(Val) + L-valine + ATP = L-valyl-tRNA(Val) + AMP + diphosphate
Not found in this genome: AsnS (COG0017), GlyS (COG0751), GlyQ (COG0752), LysU (COG1190), SepRS (COG2024)
